Malonyl-CoA biosynthesis in Fibrisoma limi BUZ 3

Class: Lipid metabolism. Proteins placed by automatic annotation (unreviewed entries).

Sub-pathway: malonyl-CoA from acetyl-CoA
Step 1 of 1: biotin carboxylase (EC 6.3.4.14). Genes: BN8_05593 (I2GQU1)
  N(6)-biotinyl-L-lysyl-[protein] + hydrogencarbonate + ATP = N(6)-carboxybiotinyl-L-lysyl-[protein] + ADP + phosphate + H(+) [RHEA:13501]
Step 1 of 1: acetyl-CoA carboxytransferase (EC 2.1.3.15). Genes: accA (BN8_03706, I2GKU9), accD (BN8_05341, I2GQ57)
  N(6)-carboxybiotinyl-L-lysyl-[protein] + acetyl-CoA = N(6)-biotinyl-L-lysyl-[protein] + malonyl-CoA [RHEA:54728]

Not placed at a step:
Other members. Genes: BN8_01562 (I2GF78)
